Organism: Zostera marina
Source: MapMan bin assignment (PLAZA 5.0)

Genes assigned to this bin (1):
- Zosma04g16860

MapMan bin: Cell cycle organisation > DNA replication > elongation > DNA polymerase alpha complex > primase component POLA3
Identifier: 13.2.3.1.3
Parent bin: Cell cycle organisation > DNA replication > elongation > DNA polymerase alpha complex
